Reactions with no subsystem in Ruegeria sp. (strain TM1040) (part 4 of 6)
Subsystem of Path2Models BMID000000140659, a genome-scale metabolic model of Ruegeria sp. (strain TM1040). It holds 788 reactions and 558 genes.

387. MNXR61672_i, EC 3.2.1.1
   starch + H2O <=> glucose + beta-maltose  (intracellular)
   Genes: MetaCyc_GHCT_3363_MONOMER or MetaCyc_GHCT_427_MONOMER

388. MNXR62565_i, EC 3.2.1.-
   starch + H2O <=> D-glucopyranose + linear maltodextrin + beta-maltose  (intracellular)
   Genes: MetaCyc_GHCT_3363_MONOMER or MetaCyc_GHCT_427_MONOMER

389. MNXR63227_i, EC 3.2.1.68
   H2O + glycogen <=> linear maltodextrin  (intracellular)

390. MNXR61837_i, EC 5.4.99.15
   linear maltodextrin <=> a maltooligosyl-trehalose  (intracellular)

391. MNXR61690_i, EC 3.2.1.141
   alpha,alpha-trehalose + linear maltodextrin <=> a maltooligosyl-trehalose  (intracellular)
   Genes: MetaCyc_GHCT_3363_MONOMER or MetaCyc_GHCT_427_MONOMER

392. MNXR39720_i, EC 3.2.1.20
   H2O + alpha-maltotriose <=> beta-maltose + alpha-D-glucose  (intracellular)
   Genes: MetaCyc_GHCT_3948_MONOMER

393. MNXR14493_i, EC 3.2.1.107, 3.2.1.20, 3.2.1.22, 3.2.1.48, 3.2.1.84
   H2O + alpha-maltose <=> 2 alpha-D-glucose  (intracellular)
   Genes: MetaCyc_GHCT_3948_MONOMER

394. MNXR14470_i, EC 3.2.1.-, 3.2.1.20, 3.2.1.3
   H2O + nigerose <=> 2 alpha-D-glucose  (intracellular)
   Genes: MetaCyc_GHCT_1327_MONOMER

395. MNXR61734_i, EC 3.2.1.1, 3.2.1.98
   H2O + alpha-D-glucose <=> alpha-maltohexaose + alpha-D-glucose  (intracellular)
   Genes: MetaCyc_GHCT_3363_MONOMER or MetaCyc_GHCT_427_MONOMER

396. MNXR61869_i, EC 3.2.1.1
   H2O + alpha-D-glucose <=> alpha-maltopentaose + alpha-D-glucose  (intracellular)
   Genes: MetaCyc_GHCT_3363_MONOMER or MetaCyc_GHCT_427_MONOMER

397. MNXR62020_i, EC 3.2.1.20
   H2O + alpha-D-glucose <=> alpha-D-glucose + alpha-D-glucose  (intracellular)
   Genes: MetaCyc_GHCT_3948_MONOMER

398. MNXR61962_i, EC 5.3.1.5
   D-glucopyranose <=> keto-D-fructose  (intracellular)
   Genes: MetaCyc_GHCT_29_MONOMER

399. MNXR37417_i, EC 2.7.1.4
   H(+) + ADP + beta-D-fructofuranose 6-phosphate(2-) <=> keto-D-fructose + ATP  (intracellular)
   Genes: MetaCyc_GHCT_380_MONOMER

400. MNXR20535_i, EC 1.1.1.67
   H(+) + NADH(2-) + keto-D-fructose <=> D-mannitol + NAD(+)  (intracellular)
   Genes: MetaCyc_GHCT_435_MONOMER

401. mannitol:NAD+ 1-oxidoreductase (MNXR17174_i), EC 1.1.1.255
   H(+) + NADH(2-) + D-mannopyranose <=> D-mannitol + NAD(+)  (intracellular)
   Genes: MetaCyc_GHCT_435_MONOMER
   KEGG R07135

402. acyl-[acyl-carrier-protein]:NAD+ oxidoreductase (MNXR56671_i), EC 1.3.1.9
   H(+) + NADH(2-) + a trans-2-enoyl-[acyl-carrier protein] <=> NAD(+) + acyl-[acyl-carrier protein]  (intracellular)
   Genes: MetaCyc_GHCT_188_MONOMER or MetaCyc_GHCT_1165_MONOMER
   KEGG R01403

403. acyl-ACP:1-acyl-sn-glycerol-3-phosphate 2-O-acyltransferase (MNXR61131_i), EC 2.3.1.51
   a 1,2-diacylglycerol-3-phosphate + holo-[acyl-carrier protein] <=> 1-acyl-sn-glycerol 3-phosphate + acyl-[acyl-carrier protein]  (intracellular)
   KEGG R09381

404. Secondary_alcohol:NAD+ oxidoreductase (MNXR8926_i), EC 1.1.1.1, 1.1.1.-
   H(+) + NADH(2-) + ketone <=> a secondary alcohol + NAD(+)  (intracellular)
   Genes: MetaCyc_GHCT_3745_MONOMER or MetaCyc_GHCT_1468_MONOMER or MetaCyc_GHCT_1941_MONOMER or MetaCyc_GHCT_2270_MONOMER or MetaCyc_GHCT_2562_MONOMER
   KEGG R00624

405. RXN-13773
   L-gluconate: C6H11O7 + NAD(+) <=> 5-dehydro-L-gluconate: C6H9O7 + NADH(2-) + H(+)  (intracellular)

406. MNXR22349_i
   NADH(2-) + H2O <=> (6R)-6beta-hydroxy-1,4,5,6-tetrahydronicotinamide adenine dinucleotide  (intracellular)

407. RXN-13771
   L-glucose + NAD(+) <=> L-glucono-1,5-lactone: C6H10O6 + NADH(2-) + H(+)  (intracellular)

408. MNXR22348_i
   NADH(2-) + H2O <=> (6S)-6beta-hydroxy-1,4,5,6-tetrahydronicotinamide adenine dinucleotide  (intracellular)

409. MNXR23091_i, EC 1.2.1.-
   2 H2O + L-1-piperideine-6-carboxylate + NAD(+) <=> H(+) + NADH(2-) + L-2-aminoadipate  (intracellular)
   Genes: MetaCyc_GHCT_2700_MONOMER

410. L-Histidinol:NAD+ oxidoreductase (MNXR2968_i), EC 1.1.1.23
   3 H(+) + 2 NADH(2-) + L-histidine zwitterion <=> L-histidinol(1+) + H2O + 2 NAD(+)  (intracellular)
   Genes: MetaCyc_GHCT_3628_MONOMER
   KEGG R01158

411. MNXR62331_i, EC 1.2.1.27
   H(+) + NADH(2-) + bicarbonate + propanoyl-CoA <=> CoA + H2O + NAD(+) + (S)-methylmalonate semialdehyde  (intracellular)

412. RXN-14056
   (R)-methylmalonate-semialdehyde <=> (S)-methylmalonate semialdehyde  (intracellular)

413. RXN66-478
   phytol + NAD(+) <=> phytenal: C20H38O + NADH(2-) + H(+)  (intracellular)

414. Dihydrolipoamide:NAD+ oxidoreductase (MNXR55548_i), EC 1.8.1.4
   H(+) + NADH(2-) + lipoamide <=> (R)-dihydrolipoamide + NAD(+)  (intracellular)
   Genes: MetaCyc_GHCT_1114_MONOMER or MetaCyc_GHCT_2821_MONOMER or MetaCyc_GHCT_3571_MONOMER
   KEGG R01698

415. MNXR61473_i, EC 1.8.1.4
   H(+) + NADH(2-) + a [lipoyl-carrier protein] N6-lipoyl-L-lysine <=> a [lipoyl-carrier protein] N6-dihydrolipoyl-L-lysine + NAD(+)  (intracellular)
   Genes: MetaCyc_GHCT_1114_MONOMER or MetaCyc_GHCT_2821_MONOMER or MetaCyc_GHCT_3571_MONOMER

416. MNXR22918_i, EC 1.8.1.4
   H(+) + NADH(2-) + an [apo BCAA dehydrogenase E2 protein] N6-lipoyl-L-lysine <=> an [apo BCAA dehydrogenase E2 protein] N6-dihydrolipoyl-L-lysine + NAD(+)  (intracellular)

417. MNXR22917_i, EC 1.8.1.4
   H(+) + NADH(2-) + a [2-oxoglutarate dehydrogenase E2 protein] N6-lipoyl-L-lysine <=> a [2-oxoglutarate dehydrogenase E2 protein] N6-dihydrolipoyl-L-lysine + NAD(+)  (intracellular)

418. MNXR63852_i, EC 2.3.1.61
   H(+) + a [2-oxoglutarate dehydrogenase E2 protein] N6-dihydrolipoyl-L-lysine + succinyl-CoA <=> CoA + a [2-oxoglutarate dehydrogenase E2 protein] N6-S-succinyldihydrolipoyl-L-lysine  (intracellular)
   Genes: MetaCyc_GHCT_1095_MONOMER or MetaCyc_GHCT_3577_MONOMER

419. MNXR19607_i, EC 1.2.4.2
   2 H(+) + a [2-oxoglutarate dehydrogenase E2 protein] N6-lipoyl-L-lysine + 2-oxoglutarate <=> a [2-oxoglutarate dehydrogenase E2 protein] N6-S-succinyldihydrolipoyl-L-lysine + CO(2)  (intracellular)
   Genes: MetaCyc_GHCT_2817_MONOMER or MetaCyc_GHCT_3578_MONOMER

420. MNXR63219_i
   H(+) + a 2(R)-hydroperoxy fatty acid <=> CO(2) + H2O + fatty aldehyde  (intracellular)

421. 3-(indol-3-yl)pyruvate:ferredoxin oxidoreductase (decarboxylating,CoA-indole-acetylating) (MNXR8401_i), EC 1.2.7.8
   CO(2) + reduced ferredoxin + indol-3-ylacetyl-CoA(4-) <=> CoA + oxidized ferredoxin + 3-(indol-3-yl)pyruvate  (intracellular)
   Genes: MetaCyc_GHCT_1138_MONOMER
   KEGG R07161

422. plastocyanin:ferredoxin oxidoreductase (light-dependent) (MNXR61180_i), EC 1.97.1.12
   reduced ferredoxin + an oxidized plastocyanin <=> oxidized ferredoxin + hnu + a reduced plastocyanin  (intracellular)
   KEGG R09542

423. MNXR26753_i, EC 1.10.3.9
   2 plastoquinol-9 + dioxygen <=> 2 plastoquinone-9 + 2 H2O + 4 hnu  (intracellular)

424. Plastoquinol:oxidized-plastocyanin oxidoreductase (MNXR60778_i), EC 1.10.9.1, 1.10.99.1
   2 H(+) + plastoquinol-9 + 2 an oxidized plastocyanin <=> 4 H(+) + plastoquinone-9 + 2 a reduced plastocyanin  (intracellular)
   KEGG R08409

425. MNXR62581_i, EC 1.6.5.2
   H(+) + plastoquinone-9 + NADPH <=> plastoquinol-9 + NADP(+)  (intracellular)

426. reduced-riboflavin:NADP+ oxidoreductase (MNXR2261_i), EC 1.5.1.30, 1.5.1.41
   2 H(+) + riboflavin + NADPH <=> H(+) + reduced riboflavin + NADP(+)  (intracellular)
   Genes: MetaCyc_GHCT_3343_MONOMER or MetaCyc_GHCT_2491_MONOMER
   KEGG R05707

427. MNXR24381_i, EC 1.3.1.-
   a (1'-hydroxy-3',5'-dioxo-2'-(3''-oxobutanoyl)cyclohexyl)-3,5-dioxohexanethioate-[PKS-acp] + NADPH <=> a (1',5'-dihydroxy-3'-oxo-2'-(3''-oxobutanoyl)cyclohexyl)-3,5-dioxohexanethioate-[PKS-acp] + NADP(+)  (intracellular)
   Genes: MetaCyc_GHCT_3421_MONOMER or MetaCyc_GHCT_3451_MONOMER or MetaCyc_GHCT_501_MONOMER or MetaCyc_GHCT_1211_MONOMER or MetaCyc_GHCT_2230_MONOMER

428. MNXR9994_i, EC 1.1.1.201
   H(+) + 3alpha,12alpha-dihydroxy-7-oxo-5beta-cholanate + NADPH <=> 7-epicholate + NADP(+)  (intracellular)

429. 12beta-hydroxysteroid:NADP+ 12-oxidoreductase (MNXR6898_i), EC 1.1.1.238
   H(+) + 3alpha,7alpha-dihydroxy-12-oxo-5beta-cholanate + NADPH <=> 3alpha,7alpha,12beta-trihydroxy-5beta-cholanate + NADP(+)  (intracellular)
   KEGG R03495

430. 3alpha,7alpha,12alpha-trihydroxy-5beta-cholanate:NADP+ 12-oxidoreductase (MNXR7088_i), EC 1.1.1.176
   H(+) + 3alpha,7alpha-dihydroxy-12-oxo-5beta-cholanate + NADPH <=> cholate + NADP(+)  (intracellular)
   KEGG R02793

431. MNXR21502_i, EC 1.1.1.-
   H(+) + NADH(2-) + 3-dehydrocholate <=> cholate + NAD(+)  (intracellular)

432. 3alpha,7alpha,12alpha-Trihydroxy-5beta-cholanate:NAD+ 7-oxidoreductase (MNXR6858_i), EC 1.1.1.159
   H(+) + NADH(2-) + 3alpha,12alpha-dihydroxy-7-oxo-5beta-cholanate <=> cholate + NAD(+)  (intracellular)
   KEGG R02792

433. MNXR62462_i
   H(+) + NADH(2-) + 2-hydroxybenzoyl-CoA + dioxygen <=> gentisyl-CoA + H2O + NAD(+)  (intracellular)
   Genes: MetaCyc_GHCT_2283_MONOMER

434. MNXR21686_i
   H(+) + CoA + 2,5-dihydroxybenzoate <=> gentisyl-CoA + H2O  (intracellular)

435. MNXR4977_i, EC 1.1.1.58
   H(+) + NADH(2-) + D-tagaturonate <=> D-altronate + NAD(+)  (intracellular)
   Genes: MetaCyc_GHCT_3947_MONOMER

436. 4-(phosphonooxy)threonine:NAD oxidoreductase (MNXR16307_i), EC 1.1.1.262
   NADH(2-) + 3-ammonio-2-oxopropyl phosphate(1-) + CO(2) <=> 4-(phosphonooxy)-L-threonine + NAD(+)  (intracellular)
   Genes: MetaCyc_GHCT_962_MONOMER
   KEGG R05837

437. MNXR22552_i, EC 1.1.1.-
   NADH(2-) + CO(2) + D-ribulose 5-phosphate(2-) <=> 6-phosphonatooxy-D-gluconate + NAD(+)  (intracellular)

438. MNXR61944_i, EC 2.3.1.86
   H(+) + NADH(2-) + acetyl-CoA(4-) + NADPH + malonyl-CoA <=> CoA + CO(2) + acyl-CoA + NADP(+) + NAD(+)  (intracellular)
   Genes: MetaCyc_GHCT_1190_MONOMER or MetaCyc_GHCT_1857_MONOMER

439. MNXR61480_i, EC 1.2.7.3
   CO(2) + 2 reduced ferredoxin + succinyl-CoA <=> CoA + 2 oxidized ferredoxin + 2-oxoglutarate  (intracellular)

440. MNXR62712_i, EC 2.6.1.-
   H(+) + 2-oxoglutarate + an aminated amine donor <=> L-glutamate + a deaminated amine donor  (intracellular)

441. MNXR37108_i, EC 6.3.2.17
   a tetrahydrofolate-glutamate + ATP + L-glutamate <=> a tetrahydrofolate-glutamate + ADP + phosphate  (intracellular)
   Genes: MetaCyc_GHCT_2720_MONOMER

442. MNXR63001_i
   L-glutamate + N-acetylglutaminylglutamine amide <=> L-glutamine zwitterion + N-acetylglutaminylglutamine  (intracellular)
   Genes: MetaCyc_GHCT_3105_MONOMER or MetaCyc_GHCT_3795_MONOMER or MetaCyc_GHCT_1868_MONOMER

443. L-glutamate:ferredoxin oxidoreductase (deaminating) (MNXR61343_i), EC 1.4.7.1
   3 H(+) + NH4(+) + 2 reduced ferredoxin + 2-oxoglutarate <=> 2 oxidized ferredoxin + H2O + L-glutamate  (intracellular)
   Genes: MetaCyc_GHCT_132_MONOMER
   KEGG R10086

444. Ferredoxin:NADP+ oxidoreductase (MNXR2293_i), EC 1.18.1.2
   H(+) + 2 reduced ferredoxin + NADP(+) <=> 2 oxidized ferredoxin + NADPH  (intracellular)
   Genes: MetaCyc_GHCT_1791_MONOMER
   KEGG R01195

445. L-Lysine:2-oxoglutarate 6-aminotransferase (MNXR33709_i), EC 2.6.1.36
   2-oxoglutarate + L-lysinium(1+) <=> allysine zwitterion + L-glutamate  (intracellular)
   KEGG R00457

446. MNXR64061_i, EC 6.4.1.3
   H(+) + 2-carboxyl-cerotoyl-CoA <=> hexacosanoyl-CoA + CO(2)  (intracellular)
   Genes: MetaCyc_GHCT_748_MONOMER or MetaCyc_GHCT_1908_MONOMER

447. 1-Carboxyvinyl carboxyphosphonate phosphorylmutase (decarboxylating) (MNXR8335_i), EC 2.7.8.23
   H(+) + 1-carboxylatovinyl carboxylatophosphonate(3-) <=> CO(2) + 3-[hydroxy(oxido)phosphoranyl]pyruvate(2-)  (intracellular)
   Genes: MetaCyc_GHCT_170_MONOMER
   KEGG R05165

448. MNXR61836_i, EC 2.3.1.37
   H(+) + glycine + succinyl-CoA <=> CoA + CO(2) + 5-aminolevulinate  (intracellular)
   Genes: MetaCyc_GHCT_876_MONOMER

449. MNXR22038_i
   H(+) + a reduced hydrogenase 3 + CO(2) <=> an oxidized hydrogenase 3 + formate  (intracellular)
   Genes: MetaCyc_GHCT_3249_MONOMER

450. MNXR62576_i
   2 H(+) + a reduced hydrogenase 3 <=> an oxidized hydrogenase 3 + H2  (intracellular)

451. MNXR37029_i, EC 3.5.1.9
   H2O + N-formylkynurenine <=> 3 H(+) + L-kynurenine zwitterion + formate  (intracellular)

452. MNXR63351_i
   2 H(+) + H2O + dioxygen + 4-Imidazolone-5-propanoate <=> NH4(+) + formate + 4-oxoglutaramate  (intracellular)

453. MNXR22864_i
   H2O + formyl-isoglutamine <=> formate + L-isoglutamine  (intracellular)

454. GTP 7,8-8,9-dihydrolase (MNXR2834_i), EC 3.5.4.16
   H2O + GTP <=> H(+) + formate + 7,8-dihydroneopterin 3'-triphosphate(4-)  (intracellular)
   Genes: MetaCyc_GHCT_1969_MONOMER
   KEGG R00424

455. Formyl-L-methionyl peptide amidohydrolase (MNXR7342_i), EC 3.5.1.88
   H2O + formyl-L-methionyl peptide <=> H(+) + formate + methionyl peptide  (intracellular)
   Genes: MetaCyc_GHCT_2624_MONOMER or MetaCyc_GHCT_2625_MONOMER
   KEGG R05635

456. formate:acceptor oxidoreductase (MNXR57340_i), EC 1.1.99.33
   H(+) + formate + an oxidized electron acceptor <=> CO(2) + AH2  (intracellular)
   Genes: MetaCyc_GHCT_3249_MONOMER
   KEGG R09481

457. MNXR58323_i, EC 1.14.19.-, 1.14.19.6
   2 H2O + linoleate + an oxidized electron acceptor <=> AH2 + oleate + dioxygen  (intracellular)
   Genes: MetaCyc_GHCT_1010_MONOMER or MetaCyc_GHCT_2222_MONOMER

458. NADPH:acceptor oxidoreductase (MNXR56260_i), EC 1.6.99.1, 1.6.99.6
   H(+) + NADPH + an oxidized electron acceptor <=> AH2 + NADP(+)  (intracellular)
   Genes: MetaCyc_GHCT_6_MONOMER or MetaCyc_GHCT_216_MONOMER
   KEGG R00282

459. MNXR61977_i, EC 1.14.99.3
   2 H(+) + 3 AH2 + heme b + 3 dioxygen <=> Fe(2+) + 3 H2O + biliverdin(2-) + carbon monoxide + 3 an oxidized electron acceptor  (intracellular)
   Genes: MetaCyc_GHCT_3142_MONOMER

460. MNXR22215_i
   2 Fe(2+) + 2 dioxygen <=> 2 Fe(3+) + 2 superoxide  (intracellular)

461. MNXR62621_i
   H(+) + Fe(2+) + hydrogen peroxide <=> Fe(3+) + H2O + hydroxyl  (intracellular)

462. MNXR62372_i
   H(+) + 8-oxo-dGTP <=> dGTP(3-) + hydroxyl  (intracellular)

463. MNXR62371_i
   H(+) + 8-oxo-GTP <=> GTP + hydroxyl  (intracellular)

464. MNXR24366_i
   H2O + dGTP(3-) + an oxidized flavodoxin <=> a reduced flavodoxin + GTP  (intracellular)

465. MNXR24363_i
   H2O + dCTP(3-) + an oxidized flavodoxin <=> a reduced flavodoxin + CTP(3-)  (intracellular)

466. MNXR24364_i
   H2O + an oxidized flavodoxin + dUTP(3-) <=> UTP (3-) + a reduced flavodoxin  (intracellular)

467. MNXR24365_i
   H2O + dATP + an oxidized flavodoxin <=> ATP + a reduced flavodoxin  (intracellular)

468. MNXR20356_i, EC 1.18.1.2
   H(+) + an oxidized flavodoxin + NADPH <=> a reduced flavodoxin + NADP(+)  (intracellular)
   Genes: MetaCyc_GHCT_1791_MONOMER

469. NADPH:quinone oxidoreductase (MNXR60400_i), EC 1.6.5.10, 1.6.5.2
   H(+) + a quinone + NADPH <=> a quinol + NADP(+)  (intracellular)
   Genes: MetaCyc_GHCT_6_MONOMER or MetaCyc_GHCT_216_MONOMER
   KEGG R07359

470. MNXR37177_i, EC 1.1.5.4
   a quinone + (S)-malate <=> a quinol + oxaloacetate  (intracellular)
   Genes: MetaCyc_GHCT_3383_MONOMER or MetaCyc_GHCT_3446_MONOMER

471. citrate oxaloacetate-lyase (forming acetate from the pro-S carboxymethyl group of citrate) (MNXR1171_i), EC 4.1.3.6
   citrate <=> acetate + oxaloacetate  (intracellular)
   Genes: TM1040_1132 or TM1040_2728
   KEGG R00362

472. O3-acetyl-L-serine:thiosulfate 2-amino-2-carboxyethyltransferase (reducing, L-cysteine-forming) (MNXR15807_i), EC 2.5.1.47, 2.5.1.49, 4.2.99.8
   H(+) + thioredoxin + trioxidosulfanidosulfate(1-) + O-acetyl-L-serine zwitterion <=> thioredoxin disulfide + acetate + L-cysteine zwitterion + HSO(3)(-)  (intracellular)
   Genes: TM1040_1439 or TM1040_0585
   KEGG R04859

473. O3-Acetyl-L-serine acetate-lyase (adding hydrogen sulfide) (MNXR15376_i), EC 2.5.1.47
   2 H(+) + acetate + L-selenocysteine zwitterion <=> H(+) + O-acetyl-L-serine zwitterion + hydrogen selenide  (intracellular)
   Genes: MetaCyc_GHCT_1464_MONOMER
   KEGG R03601

474. O-acetyl-L-homoserine:methanethiol 3-amino-3-carboxypropyltransferase (MNXR585_i), EC 2.5.1.49, 4.2.99.10
   H(+) + acetate + L-methionine zwitterion <=> methanethiol + O-acetyl-L-homoserine zwitterion  (intracellular)
   Genes: MetaCyc_GHCT_596_MONOMER
   KEGG R00651

475. RXN-14007
   1-methylthio-xylulose 5-phosphate: C6H11O7PS + 2 H(+) <=> 1-deoxy-D-xylulose 5-phosphate(2-) + methanethiol  (intracellular)

476. R07464 (MNXR17318_i)
   4-methyl-5-(2-phosphonatooxyethyl)thiazole(2-) <=> C15815 + 1-deoxy-D-xylulose 5-phosphate(2-) + L-tyrosine zwitterion  (intracellular)
   Genes: TM1040_3652
   KEGG R07464

477. R07465 (MNXR17319_i)
   2-iminoacetate + C15815 + L-tyrosine zwitterion <=> 4-methyl-5-(2-phosphonatooxyethyl)thiazole(2-)  (intracellular)
   Genes: TM1040_3652
   KEGG R07465

478. MNXR24802_i, EC 2.8.1.10
   2-iminoacetate + 1-deoxy-D-xylulose 5-phosphate(2-) + a thiocarboxy-adenylated-[ThiS-Protein] <=> a ThiS sulfur-carrier protein + 2 H2O + (R,Z)- 2-(2-carboxy-4-methylthiazol-5(2H)-ylidene)ethyl phosphate  (intracellular)
   Genes: MetaCyc_GHCT_3725_MONOMER

479. MNXR24017_i, EC 2.7.7.73
   diphosphate(3-) + a carboxy-adenylated-[ThiS sulfur-carrier protein] <=> a ThiS sulfur-carrier protein + ATP  (intracellular)

480. L-phenylalanine,tetrahydrobiopterin:oxygen oxidoreductase(4-hydroxylating) (MNXR4244_i), EC 1.14.16.1
   5,6,7,8-tetrahydrobiopterin + dioxygen + L-phenylalanine <=> 4a-hydroxytetrahydrobiopterin + L-tyrosine zwitterion  (intracellular)
   KEGG R07211

481. MNXR20224_i, EC 6.2.1.22
   acetate + ATP + a [citrate-lyase] (thiol form) <=> diphosphate(3-) + AMP + a [citrate-lyase] (acetyl form)  (intracellular)

482. MNXR20228_i, EC 4.1.3.34
   oxaloacetate + a [citrate-lyase] (acetyl form) <=> a [citrate-lyase] (citryl form)  (intracellular)
   Genes: MetaCyc_GHCT_3218_MONOMER or MetaCyc_GHCT_3587_MONOMER

483. MNXR20229_i, EC 2.8.3.10
   citrate + a [citrate-lyase] (acetyl form) <=> a [citrate-lyase] (citryl form) + acetate  (intracellular)

484. MNXR20227_i, EC 3.1.2.16
   6 H2O + a [citrate-lyase] (acetyl form) <=> 6 acetate + a [citrate-lyase] (thiol form)  (intracellular)

485. MNXR19391_i, EC 2.3.1.49
   S-acetylphosphopantotheine(2-) + a [citrate-lyase] (thiol form) <=> D-pantetheine 4'-phosphate + a [citrate-lyase] (acetyl form)  (intracellular)

486. MNXR22359_i, EC 6.2.1.-
   diphosphate(3-) + AMP + 3,24-dioxocholest-4-en-26-oyl-CoA <=> CoA + ATP + 3,24-dioxo-cholest-4-en-26-oate  (intracellular)

487. MNXR62686_i, EC 3.1.2.-
   2 H(+) + propanoyl-CoA + 3,24-dioxo-cholest-4-en-26-oate <=> 3-oxo-24-(isopropanoyl)-cholest-4,24-dien-26-oyl-CoA + H2O  (intracellular)

488. MNXR63932_i, EC 2.7.7.41
   H(+) + a 1,2-diacylglycerol-3-phosphate + CTP(3-) <=> diphosphate(3-) + a CDP-2,3,4-saturated-diacylglycerol  (intracellular)
   Genes: MetaCyc_GHCT_1435_MONOMER

489. MNXR63935_i, EC 2.5.1.75
   Dimethylallyl diphosphate + polynucleotide <=> diphosphate(3-) + a tRNA containing N6-dimethylallyladenosine  (intracellular)
   Genes: MetaCyc_GHCT_1439_MONOMER

490. MNXR21232_i
   H(+) + ATP + salicylate <=> diphosphate(3-) + salicylate-adenylate  (intracellular)

491. MNXR62461_i
   H(+) + AMP + 2-hydroxybenzoyl-CoA <=> CoA + salicylate-adenylate  (intracellular)
   Genes: MetaCyc_GHCT_3469_MONOMER

492. diphosphate phosphohydrolase (MNXR4373_i), EC 3.6.1.1
   H(+) + 2 phosphate <=> diphosphate(3-) + H2O  (intracellular)
   Genes: MetaCyc_GHCT_603_MONOMER
   KEGG R00004

493. MNXR62077_i, EC 6.2.1.17
   diphosphate(3-) + AMP + propanoyl-CoA <=> CoA + ATP + propionate  (intracellular)
   Genes: MetaCyc_GHCT_1602_MONOMER

494. Deoxynucleoside triphosphate:DNA deoxynucleotidyltransferase (MNXR59141_i), EC 2.7.7.31, 2.7.7.49, 2.7.7.7
   2'-deoxyribonucleoside triphosphate + DNA <=> diphosphate(3-) + DNA  (intracellular)
   Genes: MetaCyc_GHCT_968_MONOMER or MetaCyc_GHCT_2_MONOMER or MetaCyc_GHCT_43_MONOMER or MetaCyc_GHCT_128_MONOMER or MetaCyc_GHCT_173_MONOMER or MetaCyc_GHCT_183_MONOMER or MetaCyc_GHCT_510_MONOMER or MetaCyc_GHCT_2810_MONOMER or MetaCyc_GHCT_2909_MONOMER or MetaCyc_GHCT_3663_MONOMER or MetaCyc_GHCT_3742_MONOMER
   KEGG R00379

495. MNXR61655_i, EC 3.1.26.4
   H2O + a RNA-DNA hybrid <=> DNA + a nucleoside monophosphate  (intracellular)
   Genes: MetaCyc_GHCT_2618_MONOMER or MetaCyc_GHCT_2695_MONOMER

496. MNXR61640_i, EC 3.1.13.5
   a nucleoside monophosphate + polynucleotide <=> a tRNA precursor  (intracellular)
   Genes: MetaCyc_GHCT_1500_MONOMER

497. MNXR38002_i, EC 3.1.13.5
   a tRNA precursor with a short 3' extension <=> an uncharged tRNA + a nucleoside monophosphate  (intracellular)
   Genes: MetaCyc_GHCT_1500_MONOMER

498. MNXR24308_i, EC 3.1.26.5
   a tRNA precursor with a 5' extension <=> a single-stranded RNA + an uncharged tRNA  (intracellular)
   Genes: MetaCyc_GHCT_3620_MONOMER

499. MNXR24321_i, EC 3.1.26.12
   RNase E mRNA processing substrate <=> RNase E processing product mRNA + a single-stranded RNA  (intracellular)
   Genes: MetaCyc_GHCT_3620_MONOMER or MetaCyc_GHCT_1485_MONOMER

500. MNXR19661_i, EC 3.1.26.12
   RNase E degradation substrate mRNA <=> a single-stranded RNA  (intracellular)
   Genes: MetaCyc_GHCT_3620_MONOMER or MetaCyc_GHCT_1485_MONOMER

501. MNXR24322_i, EC 3.1.26.12
   5S rRNA + 2 a single-stranded RNA <=> 9S rRNA  (intracellular)
   Genes: MetaCyc_GHCT_3620_MONOMER or MetaCyc_GHCT_1485_MONOMER

502. MNXR24323_i, EC 3.1.26.12
   RNase G degradation substrate mRNA <=> 2 a single-stranded RNA  (intracellular)
   Genes: MetaCyc_GHCT_3620_MONOMER or MetaCyc_GHCT_1485_MONOMER

503. MNXR19665_i, EC 3.1.26.5
   a tRNA precursor with a 5' extension and a short 3' extension <=> a single-stranded RNA + a tRNA precursor with a short 3' extension  (intracellular)
   Genes: MetaCyc_GHCT_3620_MONOMER or MetaCyc_GHCT_320_MONOMER

504. MNXR19663_i, EC 3.1.26.3
   RNase III mRNA processing substrate <=> RNase III processing product mRNA + 2 a single-stranded RNA  (intracellular)
   Genes: MetaCyc_GHCT_3620_MONOMER or MetaCyc_GHCT_2604_MONOMER

505. MNXR38000_i, EC 2.7.7.56
   ribonucleoside diphosphate + an uncharged tRNA <=> a tRNA precursor with a short 3' extension + phosphate  (intracellular)
   Genes: MetaCyc_GHCT_2923_MONOMER

506. MNXR38001_i, EC 3.1.13.5
   a tRNA precursor with a 5' extension and a short 3' extension <=> a tRNA precursor with a 5' extension + a nucleoside monophosphate  (intracellular)
   Genes: MetaCyc_GHCT_1500_MONOMER

507. MNXR37944_i, EC 3.1.13.1
   a tRNA precursor with a 5' extension and a long 3' trailer <=> a tRNA precursor with a 5' extension + a nucleoside monophosphate  (intracellular)
   Genes: MetaCyc_GHCT_3045_MONOMER

508. MNXR37999_i, EC 2.7.7.56
   ribonucleoside diphosphate + a tRNA precursor with a 5' extension <=> a tRNA precursor with a 5' extension and a short 3' extension + phosphate  (intracellular)
   Genes: MetaCyc_GHCT_2923_MONOMER

509. MNXR24313_i, EC 3.1.26.12
   a polycistronic tRNA precursor <=> a tRNA precursor with a 5' extension and a short 3' extension + a polycistronic tRNA precursor  (intracellular)
   Genes: MetaCyc_GHCT_3620_MONOMER or MetaCyc_GHCT_1485_MONOMER

510. MNXR37998_i, EC 3.1.13.1
   a tRNA precursor with a 5' extension and a long 3' trailer <=> a tRNA precursor with a 5' extension and a short 3' extension + a nucleoside monophosphate  (intracellular)
   Genes: MetaCyc_GHCT_3620_MONOMER

511. MNXR36848_i, EC 3.1.13.1
   a nucleoside monophosphate <=> RNase II degradation substrate mRNA  (intracellular)
   Genes: MetaCyc_GHCT_3620_MONOMER

512. MNXR61637_i, EC 3.1.11.6
   H2O + single-stranded DNA <=> a single-stranded oligodeoxyribonucleotide + a nucleoside monophosphate  (intracellular)
   Genes: MetaCyc_GHCT_1977_MONOMER or MetaCyc_GHCT_2973_MONOMER

513. MNXR36946_i, EC 3.6.1.19
   H2O + ribonucleoside triphosphate <=> H(+) + diphosphate(3-) + a nucleoside monophosphate  (intracellular)
   Genes: MetaCyc_GHCT_953_MONOMER

514. MNXR36846_i, EC 3.1.11.2
   DNA <=> DNA + a nucleoside monophosphate  (intracellular)
   Genes: MetaCyc_GHCT_53_MONOMER or MetaCyc_GHCT_913_MONOMER

515. RXN0-7023
   RNase R degradation substrate RNA: + H2O <=> a nucleoside monophosphate + a diribonucleotide:  (intracellular)
   Genes: MetaCyc_GHCT_3045_MONOMER

516. 5'-ribonucleotide phosphohydrolase (MNXR36394_i), EC 3.1.3.31, 3.1.3.5
   H2O + a nucleoside monophosphate <=> ribonucleoside + phosphate  (intracellular)
   Genes: MetaCyc_GHCT_177_MONOMER or MetaCyc_GHCT_1821_MONOMER
   KEGG R07297

517. 3'-Ribonucleotide phosphohydrolase (MNXR56444_i), EC 3.1.3.31, 3.1.3.6
   H2O + nucleoside 3'-phosphate <=> ribonucleoside + phosphate  (intracellular)
   Genes: MetaCyc_GHCT_1054_MONOMER
   KEGG R03060

518. MNXR36914_i, EC 3.2.2.23
   DNA + 2,6-diamino-5-formamido-4-hydroxypyrimidine <=> a DNA containing ring-opened 7-methylguanine + H2O  (intracellular)
   Genes: MetaCyc_GHCT_3080_MONOMER

519. MNXR24870_i, EC 2.7.7.59
   diphosphate(3-) + a uridylylated PII protein <=> a PII protein + UTP (3-)  (intracellular)
   Genes: MetaCyc_GHCT_456_MONOMER

520. MNXR14429_i, EC 3.1.3.2, 3.6.1.29, 3.6.1.5
   H(+) + 2 H(+) + UMP(2-) + 2 phosphate <=> UTP (3-) + 2 H2O  (intracellular)

521. MNXR21418_i, EC 2.7.7.80
   a carboxy-adenylated small subunit of molybdopterin synthase + diphosphate(3-) <=> a small subunit of molybdopterin synthase + ATP  (intracellular)

522. MNXR63500_i, EC 2.8.1.12
   2 a small subunit of molybdopterin synthase + molybdopterin(3-) <=> 2 a thiocarboxylated small subunit of molybdopterin synthase + precursor Z + H2O  (intracellular)
   Genes: MetaCyc_GHCT_3703_MONOMER or MetaCyc_GHCT_3704_MONOMER

523. MNXR22178_i, EC 2.8.1.11
   a carboxy-adenylated small subunit of molybdopterin synthase + an [L-cysteine desulfurase]-S-sulfanyl-L-cysteine <=> a thiocarboxylated small subunit of molybdopterin synthase + AMP + an L-cysteine desulfurase  (intracellular)

524. MNXR22265_i
   AMP + an L-cysteine desulfurase + a thiocarboxy-adenylated-[ThiS-Protein] <=> an [L-cysteine desulfurase]-S-sulfanyl-L-cysteine + a carboxy-adenylated-[ThiS sulfur-carrier protein]  (intracellular)

525. MNXR24160_i, EC 2.8.1.7
   L-cysteine zwitterion + an L-cysteine desulfurase <=> L-alanine zwitterion + an [L-cysteine desulfurase]-S-sulfanyl-L-cysteine  (intracellular)
   Genes: MetaCyc_GHCT_1263_MONOMER or MetaCyc_GHCT_1271_MONOMER

526. MNXR49618_i
   an L-cysteine desulfurase + S-sulfanyl-[acceptor] <=> an [L-cysteine desulfurase]-S-sulfanyl-L-cysteine + a sulfur acceptor  (intracellular)
   Genes: MetaCyc_GHCT_1263_MONOMER or MetaCyc_GHCT_1271_MONOMER

527. MNXR62633_i, EC 2.8.1.7
   H(+) + L-cysteine zwitterion + a sulfur acceptor <=> L-alanine zwitterion + S-sulfanyl-[acceptor]  (intracellular)
   Genes: MetaCyc_GHCT_1263_MONOMER or MetaCyc_GHCT_1271_MONOMER